# Two-component system - Pseudomonas hamedanensis
KEGG pathway phv02020
Organism: Pseudomonas hamedanensis (Prokaryotes > Bacteria > other Gammaproteobacteria > Pseudomonas)
Genes are placed on KEGG's reference pathway by orthology. The organism may not use every step.
Only part of this genome's gene assignments is listed here.
Class: Environmental Information Processing > Signal transduction

## Interactions and regulation (reference wiring, genes placed by orthology)
Orthophosphate is linked to phoR (relation type not given).
phoR activates phoB by phosphorylation.
Magnesium cation is linked to HU739_021830 [phoQ] (relation type not given).
Polymyxin B is linked to HU739_021830 [phoQ] (relation type not given).
Potassium cation is linked to HU739_016910 [envZ] (relation type not given).
HU739_016910 [envZ] activates ompR by phosphorylation.
creC activates creB by phosphorylation.
csrA induces expression of HU739_021750 [barA].
HU739_021750 [barA] activates uvrY by phosphorylation.
Copper is linked to HU739_000340 [cusS]/HU739_016415 [cusS]/HU739_023980 [cusS] (relation type not given).
L-Noradrenaline/L-Adrenaline activates HU739_020310 [qseC].
Potassium cation activates HU739_020795 [kdpD].
Nitrogen is linked to glnL (relation type not given).
glnL activates ntrC by phosphorylation.
ntrC induces expression of glnA group (glnA, HU739_004495 [glnA], HU739_006890 [glnA], HU739_006955 [glnA], HU739_007200 [glnA], HU739_019210 [glnA], HU739_019220 [glnA], HU739_021925 [glnA]).
Succinate/(S)-Malate/L-Aspartate is linked to HU739_016220 [dctB]/HU739_022975 [dctB] (relation type not given).
HU739_017350 [kinB] activates algB by phosphorylation.
algB induces expression of HU739_012710 [algD].
L-Noradrenaline/L-Adrenaline is linked to HU739_020310 [qseC] (relation type not given).
The complex of HU739_009795 [cheA] + HU739_015690 [mcp]/HU739_024515 [mcp] activates HU739_003780 [cheB] group (HU739_003780 [cheB], HU739_003885 [cheB], HU739_009790 [cheB], HU739_021945 [cheBR]) and HU739_020420 [cheV] by phosphorylation.
HU739_003780 [cheB] group inhibits HU739_015690 [mcp]/HU739_024515 [mcp] by demethylation.
cheR/HU739_003775 [cheR]/HU739_021945 [cheBR] activates HU739_015690 [mcp]/HU739_024515 [mcp] by methylation.
Fe-enterobactin is linked to HU739_021740 [pfeS] (relation type not given).
HU739_012220 [wspR] is linked to 3',5'-Cyclic diGMP (relation type not given).
L-Glutamate is linked to HU739_023370 [aauS] (relation type not given).
HU739_020545 [sagS] activates HU739_009890 [hptB] by phosphorylation.
HU739_021690 [two-component system, sensor histidine kinase] activates HU739_009890 [hptB] by phosphorylation.

## Genes
HU739_012710: UDP-glucose/GDP-mannose dehydrogenase family protein [K00066; EC 1.1.1.132]
ccoN (HU739_005090): cytochrome-c oxidase, cbb3-type subunit I [K00404; EC 7.1.1.9]
ccoN (HU739_008430): cytochrome-c oxidase, cbb3-type subunit I [K00404; EC 7.1.1.9]
ccoN (HU739_008450): cytochrome-c oxidase, cbb3-type subunit I [K00404; EC 7.1.1.9]
ccoO (HU739_008435): cytochrome c oxidase cbb3-type subunit II [K00405]
ccoO (HU739_008455): cytochrome c oxidase cbb3-type subunit II [K00405]
ccoP (HU739_008445): cytochrome c oxidase cbb3-type subunit III [K00406]
ccoP (HU739_008465): cytochrome c oxidase cbb3-type subunit III [K00406]
petA (HU739_024130): ubiquinol-cytochrome c reductase iron-sulfur subunit [K00411; EC 7.1.1.8]
HU739_024125: cytochrome bc complex cytochrome b subunit [K00412]
HU739_024120: cytochrome c1 [K00413]
HU739_002170: cytochrome ubiquinol oxidase subunit I [K00425; EC 7.1.1.7]
HU739_025190: cytochrome ubiquinol oxidase subunit I [K00425; EC 7.1.1.7]
cydB (HU739_002175): cytochrome d ubiquinol oxidase subunit II [K00426; EC 7.1.1.7]
cydB (HU739_025185): cytochrome d ubiquinol oxidase subunit II [K00426; EC 7.1.1.7]
HU739_003775: protein-glutamate O-methyltransferase CheR [K00575; EC 2.1.1.80]
cheR (HU739_021890): protein-glutamate O-methyltransferase CheR [K00575; EC 2.1.1.80]
HU739_004560: acetyl-CoA C-acyltransferase [K00626; EC 2.3.1.9]
HU739_007175: acetyl-CoA C-acetyltransferase [K00626; EC 2.3.1.9]
HU739_008895: acetyl-CoA C-acetyltransferase [K00626; EC 2.3.1.9]
HU739_014255: acetyl-CoA C-acetyltransferase [K00626; EC 2.3.1.9]
HU739_012020: [protein-PII] uridylyltransferase [K00990; EC 2.7.7.59]
HU739_013510: alkaline phosphatase D family protein [K01113; EC 3.1.3.1]
HU739_015255: alkaline phosphatase family protein [K01113; EC 3.1.3.1]
glsB (HU739_006295): glutaminase B [K01425; EC 3.5.1.2]
HU739_000895: beta-lactamase [K01467; EC 3.5.2.6]
kdpF (HU739_020815): potassium-transporting ATPase KdpF subunit [K01545]
kdpA (HU739_020810): potassium-transporting ATPase potassium-binding subunit [K01546]
kdpB (HU739_020805): potassium-transporting ATPase subunit KdpB [K01547; EC 7.2.2.6]
kdpC (HU739_020800): potassium-transporting ATPase KdpC subunit [K01548]
HU739_005845: CoA ester lyase [K01644; EC 4.1.3.34]
HU739_004495: glutamine synthetase family protein [K01915; EC 6.3.1.2]
HU739_006890: glutamine synthetase family protein [K01915; EC 6.3.1.2]
HU739_006955: glutamine synthetase family protein [K01915; EC 6.3.1.2]
HU739_007200: glutamine synthetase [K01915; EC 6.3.1.2]
glnA (HU739_015865): type I glutamate--ammonia ligase [K01915; EC 6.3.1.2]
HU739_019210: glutamine synthetase family protein [K01915; EC 6.3.1.2]
HU739_019220: glutamine synthetase family protein [K01915; EC 6.3.1.2]
HU739_021925: glutamine synthetase family protein [K01915; EC 6.3.1.2]
HU739_000455: polysaccharide biosynthesis/export family protein [K01991]
HU739_007355: polysaccharide biosynthesis/export family protein [K01991]
HU739_001255: phosphate ABC transporter substrate-binding/OmpA family protein [K02040]
HU739_018180: phosphate ABC transporter substrate-binding protein PstS [K02040]
HU739_024525: TIGR00366 family protein [K02106]
HU739_017235: COX15/CtaA family protein [K02259; EC 1.17.99.9]
cpaB (HU739_014295): pilus assembly protein CpaB [K02279]
HU739_014310: CpaF family protein [K02283; EC 7.4.2.8]
dnaA (HU739_017620): chromosomal replication initiator protein [K02313]
flgM (HU739_021905): negative regulator of flagellin synthesis FlgM [K02398]
HU739_009785: flagellar motor protein [K02556]
motA (HU739_015015): flagellar motor stator protein MotA [K02556]
HU739_014290: Flp family type IVb pilin [K02651]
pilG (HU739_019680): twitching motility two-component system response regulator PilG [K02657]
pilH (HU739_019685): twitching motility two-component system response regulator PilH [K02658]
HU739_024915: PAS domain-containing sensor histidine kinase [K02668; EC 2.7.13.3]
HU739_015690: methyl-accepting chemotaxis protein [K03406]
HU739_024515: PAS domain S-box protein [K03406]
HU739_009795: chemotaxis protein CheA [K03407; EC 2.7.13.3]
HU739_003780: chemotaxis protein CheB [K03412; EC 3.1.1.61, 3.5.1.44]
HU739_003885: chemotaxis protein CheB [K03412; EC 3.1.1.61, 3.5.1.44]
HU739_009790: chemotaxis response regulator protein-glutamate methylesterase [K03412; EC 3.1.1.61, 3.5.1.44]
HU739_020420: chemotaxis protein CheV [K03415]
csrA (HU739_007965): carbon storage regulator [K03563]
csrA (HU739_021120): carbon storage regulator [K03563]
csrA (HU739_022025): carbon storage regulator [K03563]
HU739_010770: DegQ family serine endoprotease [K04771; EC 3.4.21.107]
HU739_007940: asparaginase [K05597; EC 3.5.1.38]
uraH (HU739_009060): hydroxyisourate hydrolase [K07127; EC 3.5.2.17]
uraH (HU739_016430): hydroxyisourate hydrolase [K07127; EC 3.5.2.17]
msrP (HU739_024625): methionine sulfoxide reductase catalytic subunit [K07147; EC 1.8.-.-]
HU739_012870: DUF4880 domain-containing protein [K07165]
HU739_020265: FecR family protein [K07165]
HU739_022560: FecR domain-containing protein [K07165]
phoR (HU739_018220): phosphate regulon sensor histidine kinase PhoR [K07636; EC 2.7.13.3]
HU739_021830: histidine kinase [K07637; EC 2.7.13.3]
HU739_016910: HAMP domain-containing protein [K07638; EC 2.7.13.3]
HU739_021855: HAMP domain-containing protein [K07639; EC 2.7.13.3]
creC (HU739_020235): two-component system sensor histidine kinase CreC [K07641; EC 2.7.13.3]
HU739_000340: heavy metal sensor histidine kinase [K07644; EC 2.7.13.3]
HU739_016415: heavy metal sensor histidine kinase [K07644; EC 2.7.13.3]
HU739_023980: heavy metal sensor histidine kinase [K07644; EC 2.7.13.3]
HU739_020310: sensor histidine kinase N-terminal domain-containing protein [K07645; EC 2.7.13.3]
HU739_020795: sensor histidine kinase KdpD [K07646; EC 2.7.13.3]
HU739_010815: sensor histidine kinase N-terminal domain-containing protein [K07649; EC 2.7.13.3]
phoB (HU739_018225): two-component system, OmpR family, phosphate regulon response regulator PhoB [K07657]
ompR (HU739_016905): two-component system, OmpR family, phosphate regulon response regulator OmpR [K07659]
creB (HU739_020230): two-component system, OmpR family, catabolic regulation response regulator CreB [K07663]
HU739_021750: response regulator [K07678; EC 2.7.13.3]
HU739_007555: transporter substrate-binding domain-containing protein [K07679; EC 2.7.13.3]
HU739_008265: transporter substrate-binding domain-containing protein [K07679; EC 2.7.13.3]
HU739_020525: transporter substrate-binding domain-containing protein [K07679; EC 2.7.13.3]
uvrY (HU739_003250): two-component system, NarL family, invasion response regulator UvrY [K07689]
glnL (HU739_015880): nitrogen regulation protein NR(II) [K07708; EC 2.7.13.3]
ntrC (HU739_015885): two-component system, NtrC family, nitrogen regulation response regulator GlnG [K07712]
HU739_005000: MdtB/MuxB family multidrug efflux RND transporter permease subunit [K07788]
HU739_004995: efflux RND transporter permease subunit [K07789]
HU739_010835: tripartite tricarboxylate transporter permease [K07793]
HU739_010830: tripartite tricarboxylate transporter TctB family protein [K07794]
HU739_010825: tripartite tricarboxylate transporter substrate binding protein [K07795]
HU739_005005: MdtA/MuxA family multidrug efflux RND transporter periplasmic adaptor subunit [K07799]
HU739_001700: cytochrome c family protein [K08738]
HU739_023350: glutamate/aspartate ABC transporter substrate-binding protein [K10001]
HU739_023360: ABC transporter permease subunit [K10002]
HU739_023355: amino acid ABC transporter permease [K10003]
HU739_023365: amino acid ABC transporter ATP-binding protein [K10004; EC 7.4.2.1]
HU739_016220: sensor histidine kinase [K10125; EC 2.7.13.3]
HU739_022975: sensor histidine kinase [K10125; EC 2.7.13.3]
HU739_009940: PAS domain-containing protein [K10942; EC 2.7.13.3]
dctA (HU739_002590): C4-dicarboxylate transporter DctA [K11103]
HU739_021820: dicarboxylate/amino acid:cation symporter [K11103]
HU739_025110: C4-dicarboxylate transporter DctA [K11103]
HU739_017350: PAS domain-containing protein [K11383; EC 2.7.13.3]
algB (HU739_017355): two-component system, NtrC family, response regulator AlgB [K11384]
HU739_012220: PleD family two-component system response regulator [K11444; EC 2.7.7.65]
HU739_002020: TRAP transporter small permease [K11689]
HU739_015110: TolC family outer membrane protein [K12340]
HU739_012225: chemotaxis response regulator protein-glutamate methylesterase [K13491; EC 3.1.1.61]
HU739_003790: response regulator [K13589]
HU739_021945: PAS domain-containing protein [K13924; EC 2.1.1.80, 3.1.1.61]
mprF (HU739_011535): bifunctional lysylphosphatidylglycerol flippase/synthetase MprF [K14205; EC 2.3.2.3]
HU739_013385: sensor histidine kinase [K15011; EC 2.7.13.3]
HU739_000400: polysaccharide biosynthesis tyrosine autokinase [K16692; EC 2.7.10.3]
HU739_023370: sensor histidine kinase [K17060; EC 2.7.13.3]
msrQ (HU739_024620): methionine sulfoxide reductase heme-binding subunit [K17247]
HU739_004755: OprD family porin [K18093; EC 3.4.21.-]
HU739_022765: OprD family porin [K18093; EC 3.4.21.-]
HU739_021740: sensor histidine kinase [K19609; EC 2.7.13.3]
HU739_014490: hypothetical protein [K19615]
HU739_020545: response regulator [K20973; EC 2.7.13.3]
HU739_021690: response regulator [K20974; EC 2.7.13.3]
HU739_009890: Hpt domain-containing protein [K20976]
HU739_025135: carbon starvation protein A [K23676]
HU739_000395: low molecular weight phosphotyrosine protein phosphatase [K25307; EC 3.1.3.48]
HU739_021460: low molecular weight phosphotyrosine protein phosphatase [K25307; EC 3.1.3.48]
HU739_014350: PAS domain-containing protein [K27076; EC 2.7.13.3]
